L-homocysteine biosynthesis in Prosthecochloris marina

Class: Amino-acid biosynthesis. Proteins placed by automatic annotation (unreviewed entries).

Sub-pathway: L-homocysteine from S-adenosyl-L-homocysteine
Step 1 of 1: adenosylhomocysteinase (EC 3.13.2.1). Genes: ahcY (CR164_07850, A0A317T6M0)
  S-adenosyl-L-homocysteine + H2O = L-homocysteine + adenosine [RHEA:21708]
